Coenzyme F0 biosynthesis in Gordonia bronchialis DSM 43247

Class: Cofactor biosynthesis. Proteins placed by automatic annotation (unreviewed entries).

Member: 7,8-didemethyl-8-hydroxy-5-deazariboflavin synthase (EC 4.3.1.32). Genes: Gbro_3324 (D0LD35)
  5-amino-5-(4-hydroxybenzyl)-6-(D-ribitylimino)-5,6-dihydrouracil + S-adenosyl-L-methionine = 7,8-didemethyl-8-hydroxy-5-deazariboflavin + 5'-deoxyadenosine + L-methionine + NH4(+) + H(+) [RHEA:55204]
